IMP biosynthesis via de novo pathway in Paenibacillus kribbensis

Class: Purine metabolism. Proteins placed by automatic annotation (unreviewed entries).

Sub-pathway: IMP from 5-formamido-1-(5-phospho-D-ribosyl)imidazole-4-carboxamide
Step 1 of 1: IMP cyclohydrolase (EC 3.5.4.10); phosphoribosylaminoimidazolecarboxamide formyltransferase (EC 2.1.2.3). Genes: purH (B4V02_21205, A0A222WTI4)
  IMP + H2O = 5-formamido-1-(5-phospho-D-ribosyl)imidazole-4-carboxamide [RHEA:18445]
  (6R)-10-formyltetrahydrofolate + 5-amino-1-(5-phospho-beta-D-ribosyl)imidazole-4-carboxamide = 5-formamido-1-(5-phospho-D-ribosyl)imidazole-4-carboxamide + (6S)-5,6,7,8-tetrahydrofolate [RHEA:22192]

Sub-pathway: N(1)-(5-phospho-D-ribosyl)glycinamide from 5-phospho-alpha-D-ribose 1-diphosphate
Step 1 of 2: amidophosphoribosyltransferase (EC 2.4.2.14). Genes: purF (B4V02_21225, A0A222WR21)
  5-phospho-beta-D-ribosylamine + L-glutamate + diphosphate = 5-phospho-alpha-D-ribose 1-diphosphate + L-glutamine + H2O [RHEA:14905]
Step 2 of 2: phosphoribosylamine--glycine ligase (EC 6.3.4.13). Genes: purD (B4V02_21200, A0A222WSV2)
  5-phospho-beta-D-ribosylamine + glycine + ATP = N(1)-(5-phospho-beta-D-ribosyl)glycinamide + ADP + phosphate + H(+) [RHEA:17453]

Sub-pathway: N(2)-formyl-N(1)-(5-phospho-D-ribosyl)glycinamide from N(1)-(5-phospho-D-ribosyl)glycinamide (10-formyl THF route)
Step 1 of 1: phosphoribosylglycinamide formyltransferase 1 (EC 2.1.2.2). Genes: purN (B4V02_21210, A0A222WT13)
  N(1)-(5-phospho-beta-D-ribosyl)glycinamide + (6R)-10-formyltetrahydrofolate = N(2)-formyl-N(1)-(5-phospho-beta-D-ribosyl)glycinamide + (6S)-5,6,7,8-tetrahydrofolate + H(+) [RHEA:15053]

Sub-pathway: N(2)-formyl-N(1)-(5-phospho-D-ribosyl)glycinamide from N(1)-(5-phospho-D-ribosyl)glycinamide (formate route)
Step 1 of 1: phosphoribosylglycinamide formyltransferase 2 (EC 6.3.1.21). Genes: purT (B4V02_10975, A0A222WMD1)
  N(1)-(5-phospho-beta-D-ribosyl)glycinamide + formate + ATP = N(2)-formyl-N(1)-(5-phospho-beta-D-ribosyl)glycinamide + ADP + phosphate + H(+) [RHEA:24829]

Sub-pathway: 5-amino-1-(5-phospho-D-ribosyl)imidazole from N(2)-formyl-N(1)-(5-phospho-D-ribosyl)glycinamide
Step 1 of 2: phosphoribosylformylglycinamidine synthase (EC 6.3.5.3). Genes: purS (B4V02_21240, A0A222WQZ2), purL (B4V02_21230, A0A222WSS8)
  N(2)-formyl-N(1)-(5-phospho-beta-D-ribosyl)glycinamide + L-glutamine + ATP + H2O = 2-formamido-N(1)-(5-O-phospho-beta-D-ribosyl)acetamidine + L-glutamate + ADP + phosphate + H(+) [RHEA:17129]
Step 1 of 2: phosphoribosylformylglycinamidine synthase (EC 6.3.5.3); glutaminase (EC 3.5.1.2). Genes: purQ (B4V02_21235, A0A222WR33)
  N(2)-formyl-N(1)-(5-phospho-beta-D-ribosyl)glycinamide + L-glutamine + ATP + H2O = 2-formamido-N(1)-(5-O-phospho-beta-D-ribosyl)acetamidine + L-glutamate + ADP + phosphate + H(+) [RHEA:17129]
  L-glutamine + H2O = L-glutamate + NH4(+) [RHEA:15889]
Step 2 of 2: phosphoribosylformylglycinamidine cyclo-ligase (EC 6.3.3.1). Genes: purM (B4V02_21215, A0A222WSQ7)
  2-formamido-N(1)-(5-O-phospho-beta-D-ribosyl)acetamidine + ATP = 5-amino-1-(5-phospho-beta-D-ribosyl)imidazole + ADP + phosphate + H(+) [RHEA:23032]

Sub-pathway: 5-amino-1-(5-phospho-D-ribosyl)imidazole-4-carboxylate from 5-amino-1-(5-phospho-D-ribosyl)imidazole (N5-CAIR route)
Step 1 of 2: 5-(carboxyamino)imidazole ribonucleotide synthase (EC 6.3.4.18). Genes: purK (B4V02_21260, A0A222WT23)
  5-amino-1-(5-phospho-beta-D-ribosyl)imidazole + hydrogencarbonate + ATP = 5-carboxyamino-1-(5-phospho-D-ribosyl)imidazole + ADP + phosphate + 2 H(+) [RHEA:19317]
Step 2 of 2: 5-(carboxyamino)imidazole ribonucleotide mutase (EC 5.4.99.18). Genes: purE (B4V02_21265, A0A222WVD8)
  5-carboxyamino-1-(5-phospho-D-ribosyl)imidazole + H(+) = 5-amino-1-(5-phospho-D-ribosyl)imidazole-4-carboxylate [RHEA:13193]

Sub-pathway: 5-amino-1-(5-phospho-D-ribosyl)imidazole-4-carboxamide from 5-amino-1-(5-phospho-D-ribosyl)imidazole-4-carboxylate
Step 1 of 2: phosphoribosylaminoimidazolesuccinocarboxamide synthase (EC 6.3.2.6). Genes: purC (B4V02_21245, A0A222WTE8)
  5-amino-1-(5-phospho-D-ribosyl)imidazole-4-carboxylate + L-aspartate + ATP = (2S)-2-[5-amino-1-(5-phospho-beta-D-ribosyl)imidazole-4-carboxamido]succinate + ADP + phosphate + 2 H(+) [RHEA:22628]
Step 2 of 2: adenylosuccinate lyase (EC 4.3.2.2). Genes: B4V02_21255 (A0A222WTJ5)
  (2S)-2-[5-amino-1-(5-phospho-beta-D-ribosyl)imidazole-4-carboxamido]succinate = 5-amino-1-(5-phospho-beta-D-ribosyl)imidazole-4-carboxamide + fumarate [RHEA:23920]
  N(6)-(1,2-dicarboxyethyl)-AMP = fumarate + AMP [RHEA:16853]

Sub-pathway: formate from 10-formyl-5,6,7,8-tetrahydrofolate
Step 1 of 1: formyltetrahydrofolate deformylase (EC 3.5.1.10). Genes: purU (B4V02_18525, A0A222WRS7)
  (6R)-10-formyltetrahydrofolate + H2O = (6S)-5,6,7,8-tetrahydrofolate + formate + H(+) [RHEA:19833]

Not placed at a step:
Other members. Genes: B4V02_21465 (A0A222WR74)
